Organism: Bos taurus

Receptors in cell-cell communication lists:
1. ITGAV (Integrin alpha-V): listed by ConnectomeDB2025; inferred from the human pair; PMID 30550785
2. ITGB5 (Integrin beta-5): listed by ConnectomeDB2025; inferred from the human pair; PMID 30550785

Ligand: FNDC5